Path2Models BMID000000142116: C5-Branched dibasic acid metabolism
Organism: Thermoanaerobacterium saccharolyticum (strain DSM 8691 / JW/SL-YS485)
4 reactions and 5 genes.
The model assigns no subsystems; reactions are grouped by the KEGG pathway of their KEGG reaction, so a group may be only a fragment of its pathway. Arrows are two-way because the pipeline did not curate directions.

- H2O + citraconate(2-) ⇌ D-erythro-3-methylmalate(2-) in the intracellular. R03898 (EC 4.2.1.35), encoded by Tsac_0566 or Tsac_0567.
- NADH(2-) + CO(2) + 2-oxobutanoate ⇌ D-erythro-3-methylmalate(2-) + NAD(+) in the intracellular. (2R,3S)-3-methylmalate:NAD+ oxidoreductase (EC 1.1.1.85, 1.1.1.n5), encoded by Tsac_0568.
- H2O + citraconate(2-) ⇌ D-citramalate(2-) in the intracellular. (R)-2-Methylmalate hydro-lyase (EC 4.2.1.35), encoded by Tsac_0566 or Tsac_0567.
- H(+) + 2 pyruvate ⇌ CO(2) + 2-acetyllactate in the intracellular. pyruvate:pyruvate acetaldehydetransferase (decarboxylating) (EC 2.2.1.6, 4.1.3.18), encoded by Tsac_0563 or Tsac_0570.